One subsystem of Lelliottia_amnigena_S4_bc4_testmultiplegenomes (TheMEMOLab/SalmonMicrobialGenomeAtlas_SMGA), a genome-scale metabolic model of Lelliottia amnigena: 20 reactions and 44 genes.
The model file names no subsystems; reactions are grouped by the subsystem or pathway that their identifiers have in BiGG, VMH, KEGG or MetaCyc, so a group may be only a fragment of its pathway.

reaction | equation | compartment | EC | gene rule | PMID
ATP oxaloacetate carboxy lyase transphosphorylatingphosphoenolpyruvate forming | ATP + Oxaloacetate => ADP + CO2 + Phosphoenolpyruvate | cytosol | 4.1.1.49 | Lelliottia_amnigena_S4_bc4__testmultiplegenomes.RAST.CDS.2009 | -
ATP pyruvate 2 O phosphotransferase | H+ + ADP + Phosphoenolpyruvate => ATP + Pyruvate | cytosol | 2.7.1.40 | Lelliottia_amnigena_S4_bc4__testmultiplegenomes.RAST.CDS.445 or Lelliottia_amnigena_S4_bc4__testmultiplegenomes.RAST.CDS.4214 | -
pyruvate thiamin diphosphate acetaldehydetransferase decarboxylating | H+ + Pyruvate + Thiamine diphosphate => CO2 + Hydroxy ethyl Thiamin diphosphate | cytosol | 1.2.4.1, 2.2.1.6, 4.1.1.1 | Lelliottia_amnigena_S4_bc4__testmultiplegenomes.RAST.CDS.7 or ((Lelliottia_amnigena_S4_bc4__testmultiplegenomes.RAST.CDS.2230 or Lelliottia_amnigena_S4_bc4__testmultiplegenomes.RAST.CDS.3086 or Lelliottia_amnigena_S4_bc4__testmultiplegenomes.RAST.CDS.2420) and (Lelliottia_amnigena_S4_bc4__testmultiplegenomes.RAST.CDS.3085 or Lelliottia_amnigena_S4_bc4__testmultiplegenomes.RAST.CDS.2231 or Lelliottia_amnigena_S4_bc4__testmultiplegenomes.RAST.CDS.2419)) or Lelliottia_amnigena_S4_bc4__testmultiplegenomes.RAST.CDS.1012 or Lelliottia_amnigena_S4_bc4__testmultiplegenomes.RAST.CDS.3127 | -
R00755 | Hydroxy ethyl Thiamin diphosphate => Thiamine diphosphate + Acetaldehyde | cytosol | 4.1.1.1 | Lelliottia_amnigena_S4_bc4__testmultiplegenomes.RAST.CDS.1012 | -
Acetaldehyde NADP plus oxidoreductase | H2O + NADP+ + Acetaldehyde => 2 H+ + NADPH + Acetate | cytosol | 1.2.1.3, 1.2.1.4, 1.2.1.5 | Lelliottia_amnigena_S4_bc4__testmultiplegenomes.RAST.CDS.1613 or Lelliottia_amnigena_S4_bc4__testmultiplegenomes.RAST.CDS.3406 or Lelliottia_amnigena_S4_bc4__testmultiplegenomes.RAST.CDS.2553 or Lelliottia_amnigena_S4_bc4__testmultiplegenomes.RAST.CDS.1619 | -
Acetate CoA ligase AMP forming | ATP + CoA + Acetate => H+ + Diphosphate + AMP + Acetyl-CoA | cytosol | 6.2.1.1 | Lelliottia_amnigena_S4_bc4__testmultiplegenomes.RAST.CDS.2702 | -
ethanol NAD plus oxidoreductase | NAD+ + Ethanol <=> H+ + NADH + Acetaldehyde | cytosol | 1.1.1.1, 1.1.1.71 | Lelliottia_amnigena_S4_bc4__testmultiplegenomes.RAST.CDS.4171 or Lelliottia_amnigena_S4_bc4__testmultiplegenomes.RAST.CDS.2552 or Lelliottia_amnigena_S4_bc4__testmultiplegenomes.RAST.CDS.1830 or Lelliottia_amnigena_S4_bc4__testmultiplegenomes.RAST.CDS.314 or Lelliottia_amnigena_S4_bc4__testmultiplegenomes.RAST.CDS.4172 | -
R03270 | Hydroxy ethyl Thiamin diphosphate + Lipoamide => Thiamine diphosphate + S-Acetyldihydrolipoamide | cytosol | 1.2.4.1 | Lelliottia_amnigena_S4_bc4__testmultiplegenomes.RAST.CDS.3127 | -
acetyl CoA enzyme N6 dihydrolipoyllysine S acetyltransferase | CoA + S-Acetyldihydrolipoamide => Acetyl-CoA + Dihydrolipoamide | cytosol | 2.3.1.12 | Lelliottia_amnigena_S4_bc4__testmultiplegenomes.RAST.CDS.3128 or Lelliottia_amnigena_S4_bc4__testmultiplegenomes.RAST.CDS.3129 | -
S Lactate NAD plus oxidoreductase | NAD+ + L-Lactate <=> H+ + Pyruvate + NADH | cytosol | 1.1.1.27 | Lelliottia_amnigena_S4_bc4__testmultiplegenomes.RAST.CDS.4568 or Lelliottia_amnigena_S4_bc4__testmultiplegenomes.RAST.CDS.2537 | -
2 phospho D glycerate hydro lyase phosphoenolpyruvate forming | D-Glycerate 2-phosphate <=> H2O + Phosphoenolpyruvate | cytosol | 4.2.1.11 | Lelliottia_amnigena_S4_bc4__testmultiplegenomes.RAST.CDS.1388 | -
alpha D Glucose 1 phosphate 1 6 phosphomutase | D-Glucose 6-phosphate => D-Glucose 1-phosphate | cytosol | 5.4.2.2, 5.4.2.5 | Lelliottia_amnigena_S4_bc4__testmultiplegenomes.RAST.CDS.3616 | -
D glyceraldehyde 3 phosphate aldose ketose isomerase | Glyceraldehyde 3-phosphate <=> Dihydroxyacetone phosphate | cytosol | 5.3.1.1 | Lelliottia_amnigena_S4_bc4__testmultiplegenomes.RAST.CDS.2269 | -
D glyceraldehyde 3 phosphate NAD plus oxidoreductase phosphorylating | Phosphate + NAD+ + Glyceraldehyde 3-phosphate <=> H+ + NADH + 3-Phospho-D-glyceroyl phosphate | cytosol | 1.2.1.12, 1.2.1.59 | Lelliottia_amnigena_S4_bc4__testmultiplegenomes.RAST.CDS.4510 or Lelliottia_amnigena_S4_bc4__testmultiplegenomes.RAST.CDS.4091 | -
ATP 3 phospho D glycerate 1 phosphotransferase | ATP + 3-Phospho-D-glycerate <=> ADP + 3-Phospho-D-glyceroyl phosphate | cytosol | 2.7.2.3 | Lelliottia_amnigena_S4_bc4__testmultiplegenomes.RAST.CDS.1505 | -
2 Phospho D glycerate 2 3 phosphomutase | D-Glycerate 2-phosphate <=> 3-Phospho-D-glycerate | cytosol | 5.4.2.1, 5.4.2.11, 5.4.2.12 | (Lelliottia_amnigena_S4_bc4__testmultiplegenomes.RAST.CDS.3660 or Lelliottia_amnigena_S4_bc4__testmultiplegenomes.RAST.CDS.3015) or Lelliottia_amnigena_S4_bc4__testmultiplegenomes.RAST.CDS.2530 | -
D glucose 1 epimerase | D-Glucose <=> glc_bD | cytosol | 5.1.3.3 | Lelliottia_amnigena_S4_bc4__testmultiplegenomes.RAST.CDS.3661 | -
Arbutin 6 phosphate glucohydrolase | H2O + Arbutin 6-phosphate => Beta D glucose 6 phosphate + Hydroquinone | cytosol | 3.2.1.86 | Lelliottia_amnigena_S4_bc4__testmultiplegenomes.RAST.CDS.1339 or Lelliottia_amnigena_S4_bc4__testmultiplegenomes.RAST.CDS.1077 or Lelliottia_amnigena_S4_bc4__testmultiplegenomes.RAST.CDS.1487 or Lelliottia_amnigena_S4_bc4__testmultiplegenomes.RAST.CDS.2177 or Lelliottia_amnigena_S4_bc4__testmultiplegenomes.RAST.CDS.837 or Lelliottia_amnigena_S4_bc4__testmultiplegenomes.RAST.CDS.2431 or Lelliottia_amnigena_S4_bc4__testmultiplegenomes.RAST.CDS.3722 | -
beta D Glucose 6 phosphate ketol isomerase | Beta D glucose 6 phosphate <=> D-Fructose 6-phosphate | cytosol | 5.3.1.9 | Lelliottia_amnigena_S4_bc4__testmultiplegenomes.RAST.CDS.2655 | -
Salicin 6 phosphate glucohydrolase | H2O + salc6p => Beta D glucose 6 phosphate + 2 Hydroxymethyl phenol | cytosol | 3.2.1.86 | Lelliottia_amnigena_S4_bc4__testmultiplegenomes.RAST.CDS.837 or Lelliottia_amnigena_S4_bc4__testmultiplegenomes.RAST.CDS.2177 or Lelliottia_amnigena_S4_bc4__testmultiplegenomes.RAST.CDS.2431 or Lelliottia_amnigena_S4_bc4__testmultiplegenomes.RAST.CDS.3722 or Lelliottia_amnigena_S4_bc4__testmultiplegenomes.RAST.CDS.1339 or Lelliottia_amnigena_S4_bc4__testmultiplegenomes.RAST.CDS.1077 or Lelliottia_amnigena_S4_bc4__testmultiplegenomes.RAST.CDS.1487 | -

Genes: Lelliottia_amnigena_S4_bc4__testmultiplegenomes.RAST.CDS.7, Lelliottia_amnigena_S4_bc4__testmultiplegenomes.RAST.CDS.2230, Lelliottia_amnigena_S4_bc4__testmultiplegenomes.RAST.CDS.3086, Lelliottia_amnigena_S4_bc4__testmultiplegenomes.RAST.CDS.2420, Lelliottia_amnigena_S4_bc4__testmultiplegenomes.RAST.CDS.3085, Lelliottia_amnigena_S4_bc4__testmultiplegenomes.RAST.CDS.2231, Lelliottia_amnigena_S4_bc4__testmultiplegenomes.RAST.CDS.2419, Lelliottia_amnigena_S4_bc4__testmultiplegenomes.RAST.CDS.1012, Lelliottia_amnigena_S4_bc4__testmultiplegenomes.RAST.CDS.3127, Lelliottia_amnigena_S4_bc4__testmultiplegenomes.RAST.CDS.445, Lelliottia_amnigena_S4_bc4__testmultiplegenomes.RAST.CDS.4214, Lelliottia_amnigena_S4_bc4__testmultiplegenomes.RAST.CDS.2702, Lelliottia_amnigena_S4_bc4__testmultiplegenomes.RAST.CDS.2009, Lelliottia_amnigena_S4_bc4__testmultiplegenomes.RAST.CDS.1388, Lelliottia_amnigena_S4_bc4__testmultiplegenomes.RAST.CDS.4568, Lelliottia_amnigena_S4_bc4__testmultiplegenomes.RAST.CDS.2537, Lelliottia_amnigena_S4_bc4__testmultiplegenomes.RAST.CDS.1613, Lelliottia_amnigena_S4_bc4__testmultiplegenomes.RAST.CDS.3406, Lelliottia_amnigena_S4_bc4__testmultiplegenomes.RAST.CDS.2553, Lelliottia_amnigena_S4_bc4__testmultiplegenomes.RAST.CDS.1619, Lelliottia_amnigena_S4_bc4__testmultiplegenomes.RAST.CDS.4171, Lelliottia_amnigena_S4_bc4__testmultiplegenomes.RAST.CDS.2552, Lelliottia_amnigena_S4_bc4__testmultiplegenomes.RAST.CDS.1830, Lelliottia_amnigena_S4_bc4__testmultiplegenomes.RAST.CDS.314, Lelliottia_amnigena_S4_bc4__testmultiplegenomes.RAST.CDS.4172, Lelliottia_amnigena_S4_bc4__testmultiplegenomes.RAST.CDS.3616, Lelliottia_amnigena_S4_bc4__testmultiplegenomes.RAST.CDS.2269, Lelliottia_amnigena_S4_bc4__testmultiplegenomes.RAST.CDS.4510, Lelliottia_amnigena_S4_bc4__testmultiplegenomes.RAST.CDS.4091, Lelliottia_amnigena_S4_bc4__testmultiplegenomes.RAST.CDS.1505, Lelliottia_amnigena_S4_bc4__testmultiplegenomes.RAST.CDS.3660, Lelliottia_amnigena_S4_bc4__testmultiplegenomes.RAST.CDS.3015, Lelliottia_amnigena_S4_bc4__testmultiplegenomes.RAST.CDS.2530, Lelliottia_amnigena_S4_bc4__testmultiplegenomes.RAST.CDS.3661, Lelliottia_amnigena_S4_bc4__testmultiplegenomes.RAST.CDS.3128, Lelliottia_amnigena_S4_bc4__testmultiplegenomes.RAST.CDS.3129, Lelliottia_amnigena_S4_bc4__testmultiplegenomes.RAST.CDS.2655, Lelliottia_amnigena_S4_bc4__testmultiplegenomes.RAST.CDS.1339, Lelliottia_amnigena_S4_bc4__testmultiplegenomes.RAST.CDS.1077, Lelliottia_amnigena_S4_bc4__testmultiplegenomes.RAST.CDS.1487, Lelliottia_amnigena_S4_bc4__testmultiplegenomes.RAST.CDS.2177, Lelliottia_amnigena_S4_bc4__testmultiplegenomes.RAST.CDS.837, Lelliottia_amnigena_S4_bc4__testmultiplegenomes.RAST.CDS.2431, Lelliottia_amnigena_S4_bc4__testmultiplegenomes.RAST.CDS.3722

Subsystem: Glycolysis / Gluconeogenesis